Inositol phosphate metabolism - Nitrospira japonica
KEGG pathway nja00562
Organism: Nitrospira japonica (Prokaryotes > Bacteria > Nitrospirota > Nitrospira)
Derived from the reference map by orthology, which does not show that the pathway is active here.
Class: Metabolism > Carbohydrate metabolism

Reactions:
* 1D-myo-Inositol 3-phosphate => myo-Inositol. 1D-myo-Inositol 3-phosphate + H2O <=> myo-Inositol + Orthophosphate (R01187, EC 3.1.3.25). Catalysed by myo-inositol-1(or 4)-monophosphatase: suhB (NSJP_1061), NSJP_0964.
* 1-Phosphatidyl-D-myo-inositol => Inositol 1-phosphate. 1-Phosphatidyl-D-myo-inositol + H2O <=> Inositol 1-phosphate + 1,2-Diacyl-sn-glycerol (R03332, EC 3.1.4.3). Catalysed by phospholipase C: NSJP_3236.
* Inositol 1-phosphate => myo-Inositol. Inositol 1-phosphate + H2O <=> myo-Inositol + Orthophosphate (R01185, EC 3.1.3.25). Catalysed by myo-inositol-1(or 4)-monophosphatase: suhB, NSJP_0964.
* Glycerone phosphate => D-Glyceraldehyde 3-phosphate. D-Glyceraldehyde 3-phosphate <=> Glycerone phosphate (R01015, EC 5.3.1.1). Catalysed by triosephosphate isomerase (TIM): tpiA (NSJP_2113).
* 1D-myo-Inositol 3-phosphate => CDP-1L-myo-inositol. CTP + 1D-myo-Inositol 3-phosphate <=> Diphosphate + CDP-1L-myo-inositol (R09669, EC 2.7.7.74). Catalysed by 1L-myo-inositol 1-phosphate cytidylyltransferase / CDP-L-myo-inositol myo-inositolphosphotransferase: NSJP_1717.
* CDP-1L-myo-inositol + 1D-myo-Inositol 3-phosphate => Bis(1L-myo-inositol)-3,1'-phosphate 1-phosphate. CDP-1L-myo-inositol + 1D-myo-Inositol 3-phosphate <=> CMP + Bis(1L-myo-inositol)-3,1'-phosphate 1-phosphate (R09670, EC 2.7.8.34). Catalysed by 1L-myo-inositol 1-phosphate cytidylyltransferase / CDP-L-myo-inositol myo-inositolphosphotransferase: NSJP_1717.
* myo-Inositol 4-phosphate => myo-Inositol. myo-Inositol 4-phosphate + H2O <=> myo-Inositol + Orthophosphate (R01186, EC 3.1.3.25). Catalysed by myo-inositol-1(or 4)-monophosphatase: suhB, NSJP_0964.
